Clusters of the STRING functional association network
Organism: Methanosarcina barkeri 3
Each line gives the genes, then the name.

AKB80951.1, AKB80952.1, AKB81595.1, AKB81597.1, AKB81598.1, AKB81599.1, AKB81600.1, AKB82149.1, AKB82150.1, AKB82151.1, AKB82152.1, AKB82753.1, AKB82948.1, AKB82949.1, AKB82950.1, AKB83563.1, AKB83564.1, AKB83565.1, AKB83566.1, AKB83567.1, AKB83568.1, AKB83569.1, AKB83612.1, AKB83613.1, AKB83824.1, AKB83825.1, AKB83953.1, AKB83954.1, AKB83955.1 -> Periplasmic binding protein, and ABC transporter, permease protein, BtuC-like
AKB80951.1, AKB80952.1, AKB81595.1, AKB81597.1, AKB81598.1, AKB81599.1, AKB81600.1, AKB82149.1, AKB82150.1, AKB82151.1, AKB82152.1, AKB82753.1, AKB82948.1, AKB82949.1, AKB82950.1, AKB83563.1, AKB83612.1, AKB83613.1, AKB83824.1, AKB83825.1, AKB83953.1, AKB83954.1, AKB83955.1 -> Periplasmic binding protein, and ABC transporter, permease protein, BtuC-like
AKB80951.1, AKB80952.1, AKB81595.1, AKB81597.1, AKB81598.1, AKB81599.1, AKB82149.1, AKB82150.1, AKB82151.1, AKB82152.1, AKB82948.1, AKB82949.1, AKB82950.1, AKB83563.1, AKB83612.1, AKB83613.1, AKB83824.1, AKB83825.1 -> ABC transporter, permease protein, BtuC-like, and Periplasmic binding protein
AKB81595.1, AKB81597.1, AKB81598.1, AKB81599.1, AKB83612.1, AKB83613.1 -> ABC 3 transport family, and Periplasmic binding protein
AKB80951.1, AKB80952.1, AKB82152.1, AKB83563.1, AKB83824.1, AKB83825.1 -> FecCD transport family, and Periplasmic binding protein
AKB83564.1, AKB83565.1, AKB83566.1, AKB83567.1, AKB83568.1, AKB83569.1 -> Mixed, incl. Protein of unknown function (DUF1698), and Tellurite resistance protein TehB
AKB80658.1, AKB80917.1, AKB81423.1, AKB81985.1, AKB82247.1, AKB82262.1, AKB82263.1, AKB82495.1, AKB82607.1, AKB83066.1, AKB83821.1, AKB83957.1, AKB83958.1 -> Mixed, incl. Putative methanogenesis marker 16 metalloprotein, and Ribosomal RNA adenine dimethylase
rrp42, rrp41, rrp4, csl4, AKB83405.1 -> Exosome
AKB80917.1, AKB82262.1, AKB82263.1, AKB82495.1, AKB83821.1 -> Mixed, incl. Methyltransferase domain, and Ribosomal RNA adenine dimethylase
AKB80880.1, AKB81575.1, AKB82402.1, AKB82464.1, AKB82564.1, AKB82664.1, AKB82740.1, AKB82811.1, AKB83401.1, AKB83450.1, AKB83596.1, AKB83619.1, AKB83620.1, AKB83621.1, AKB83642.1, AKB83831.1, AKB83979.1 -> Mixed, incl. DEDD transposase family, and Transposase, IS4-like
AKB82402.1, AKB82464.1, AKB82564.1, AKB82664.1, AKB83401.1, AKB83450.1, AKB83596.1, AKB83619.1, AKB83620.1, AKB83621.1, AKB83831.1, AKB83979.1 -> Mixed, incl. Transposase, IS4-like, and DEDD transposase family
AKB82464.1, AKB82564.1, AKB82664.1, AKB83450.1, AKB83831.1, AKB83979.1 -> Mixed, incl. Transposase, IS4-like, and Ion channel
AKB80880.1, AKB81575.1, AKB82740.1, AKB82811.1, AKB83642.1 -> Mixed, incl. DEDD transposase family, and Transposase, IS111A/IS1328/IS1533, N-terminal
tatC, tatC-2, tatA, tatA-2, AKB81424.1, AKB81425.1, AKB81426.1, AKB82235.1, AKB82236.1, AKB82237.1, AKB82238.1, AKB82353.1, AKB82354.1, AKB82355.1, AKB82356.1, AKB83133.1, AKB83134.1, AKB83135.1, AKB83136.1, AKB83137.1, AKB83139.1, AKB83140.1, AKB83141.1, AKB83142.1, AKB83143.1, AKB83144.1, hypA, AKB83146.1, AKB83147.1, AKB83294.1, AKB83295.1, AKB83473.1 -> Mixed, incl. Nickel cation binding, and TAT protein transport complex
tatC, tatC-2, tatA, tatA-2, AKB83134.1, AKB83135.1, AKB83139.1, AKB83140.1, AKB83141.1, AKB83142.1, AKB83143.1, AKB83144.1, hypA, AKB83146.1, AKB83147.1, AKB83294.1, AKB83295.1, AKB83473.1 -> Mixed, incl. TAT protein transport complex, and ATPase complex
AKB83134.1, AKB83135.1, AKB83139.1, AKB83141.1, AKB83142.1, AKB83143.1, AKB83144.1, hypA, AKB83146.1, AKB83147.1, AKB83473.1 -> Mixed, incl. ATPase complex, and 3 iron, 4 sulfur cluster binding
AKB83143.1, AKB83144.1, hypA, AKB83146.1, AKB83147.1, AKB83473.1 -> Mixed, incl. ATPase complex, and Hydrogenase maturation factor HypB
AKB83134.1, AKB83135.1, AKB83139.1, AKB83141.1, AKB83142.1 -> 3 iron, 4 sulfur cluster binding, and Nickel-dependent hydrogenase
tatC, tatC-2, tatA, tatA-2, AKB83294.1, AKB83295.1 -> TAT protein transport complex, and Serine-type endopeptidase activity
AKB81424.1, AKB81425.1, AKB81426.1, AKB82235.1, AKB82236.1, AKB82237.1, AKB82238.1, AKB82353.1, AKB82354.1, AKB82355.1, AKB82356.1 -> Mixed, incl. Rotamase, and Hydrogenase maturation factor HypB
AKB81424.1, AKB81425.1, AKB81426.1, AKB82353.1, AKB82354.1, AKB82355.1 -> Mixed, incl. Hydrogenase maturation factor HypB, and Putative Fe-S cluster
AKB80667.1, AKB80668.1, AKB80669.1, AKB80775.1, dtdA, dnaJ, dnaK, grpE, AKB82400.1, groL, AKB82874.1, pfdB, pfdA, ftsZ-2, AKB83872.1, AKB83988.1 -> Chaperone, and PmbA/TldA metallopeptidase domain 1
AKB80612.1, AKB80613.1, AKB80614.1, AKB80870.1, AKB80977.1, AKB81073.1, AKB81404.1, AKB81739.1, AKB82088.1, AKB82090.1, AKB82498.1, AKB82499.1, AKB82517.1, AKB82536.1, AKB82537.1, AKB82538.1, AKB82539.1, AKB82540.1, AKB82842.1, AKB82843.1, AKB82844.1, AKB83455.1, AKB83625.1, AKB83752.1, AKB83759.1, AKB84046.1 -> Mostly uncharacterized, incl. Cryptochrome/DNA photolyase, FAD-binding domain-like superfamily, and Organophosphate catabolic process
AKB80612.1, AKB80613.1, AKB80614.1, AKB80870.1, AKB80977.1, AKB81073.1, AKB81404.1, AKB81739.1, AKB82088.1, AKB82090.1, AKB82498.1, AKB82499.1, AKB82517.1, AKB83455.1, AKB83625.1, AKB83752.1, AKB83759.1, AKB84046.1 -> Mostly uncharacterized, incl. Cryptochrome/DNA photolyase, FAD-binding domain-like superfamily, and SET domain
AKB80612.1, AKB80613.1, AKB80977.1, AKB81739.1, AKB82090.1, AKB84046.1 -> Mostly uncharacterized, incl. Protein of unknown function DUF3344
AKB80775.1, dnaJ, dnaK, grpE, AKB82400.1, groL, pfdB, pfdA, AKB83872.1, AKB83988.1 -> Chaperone
AKB80614.1, AKB80870.1, AKB81404.1, AKB82088.1, AKB83455.1 -> Mixed, incl. SET domain
dnaJ, dnaK, grpE, AKB82400.1, groL -> Chaperone
AKB82536.1, AKB82537.1, AKB82538.1, AKB82539.1, AKB82540.1 -> Mixed, incl. Collagenase , and Nucleoside 2-deoxyribosyltransferase
AKB80639.1, AKB80670.1, AKB80751.1, AKB80812.1, AKB80875.1, AKB80914.1, AKB81052.1, AKB81053.1, AKB81168.1, AKB81204.1, AKB81220.1, AKB81338.1, AKB81339.1, AKB81585.1, AKB81899.1, AKB81900.1, AKB81935.1, AKB82391.1, AKB82392.1, AKB82448.1, AKB82617.1, AKB82718.1, rtcB, AKB83100.1, AKB83102.1, AKB83105.1, AKB83456.1, AKB83459.1, nnrD, AKB83587.1 -> Mixed, incl. Response to antibiotic, and Protein self-association
AKB80639.1, AKB80670.1, AKB80751.1, AKB80812.1, AKB80875.1, AKB80914.1, AKB81052.1, AKB81053.1, AKB81168.1, AKB81204.1, AKB81220.1, AKB81585.1, AKB81899.1, AKB81900.1, AKB81935.1, AKB82391.1, AKB82392.1, AKB82448.1, AKB82617.1, AKB82718.1, rtcB, AKB83100.1, AKB83102.1, AKB83105.1, AKB83587.1 -> Mixed, incl. Response to antibiotic, and Protein self-association
AKB80751.1, AKB80812.1, AKB80875.1, AKB80914.1, AKB81585.1, AKB81935.1, AKB82391.1, AKB82392.1, AKB82448.1, AKB82617.1, AKB82718.1, rtcB, AKB83102.1 -> Mixed, incl. Response to antibiotic, and RNA ligase activity
AKB80914.1, AKB81585.1, AKB82448.1, AKB82617.1, AKB82718.1, rtcB, AKB83102.1 -> Mixed, incl. RNA ligase activity, and Organic radical-activating enzymes
AKB80751.1, AKB80812.1, AKB80875.1, AKB82391.1, AKB82392.1 -> Response to antibiotic
AKB80639.1, AKB81168.1, AKB81204.1, AKB81220.1, AKB83105.1 -> Mixed, incl. Response to metal ion, and Response to salt stress
AKB81338.1, AKB81339.1, AKB83456.1, AKB83459.1, nnrD -> Mixed, incl. Potassium, and Helix-hairpin-helix motif
AKB80608.1, AKB80609.1, AKB80610.1, AKB80807.1, AKB80900.1, AKB80901.1, AKB80994.1, AKB81218.1, AKB81296.1, AKB81327.1, AKB81388.1, AKB81389.1, AKB81509.1, AKB81510.1, AKB81511.1, AKB81553.1, AKB81712.1, AKB81713.1, AKB81715.1, AKB81878.1, AKB81879.1, AKB81880.1, AKB82104.1, AKB82105.1, AKB82106.1, AKB82107.1, AKB82296.1, AKB82297.1, AKB82829.1, AKB82830.1, AKB82831.1, AKB83225.1, AKB83402.1, AKB83403.1, AKB83404.1, AKB83451.1, AKB83452.1, AKB83536.1, AKB83537.1, AKB83538.1, AKB83854.1, AKB83855.1, AKB83856.1 -> Mixed, incl. Oxoprolinase family, and Major facilitator superfamily
AKB80608.1, AKB80609.1, AKB80610.1, AKB80807.1, AKB80900.1, AKB80901.1, AKB81296.1, AKB81327.1, AKB81388.1, AKB81389.1, AKB81509.1, AKB81510.1, AKB81511.1, AKB81553.1, AKB81712.1, AKB81713.1, AKB81715.1, AKB81878.1, AKB81879.1, AKB81880.1, AKB82104.1, AKB82105.1, AKB82106.1, AKB82107.1, AKB83225.1, AKB83402.1, AKB83403.1, AKB83404.1, AKB83451.1, AKB83452.1, AKB83536.1, AKB83537.1, AKB83538.1, AKB83854.1, AKB83855.1, AKB83856.1 -> Mixed, incl. Oxoprolinase family, and Major facilitator superfamily
AKB80608.1, AKB80609.1, AKB80610.1, AKB80807.1, AKB80900.1, AKB80901.1, AKB81296.1, AKB81327.1, AKB81388.1, AKB81389.1, AKB81553.1, AKB81712.1, AKB81713.1, AKB81715.1, AKB81878.1, AKB81879.1, AKB81880.1, AKB82104.1, AKB82105.1, AKB82106.1, AKB82107.1, AKB83225.1, AKB83402.1, AKB83403.1, AKB83404.1, AKB83854.1, AKB83855.1, AKB83856.1 -> Mixed, incl. Oxoprolinase family, and Major facilitator superfamily
AKB80807.1, AKB80900.1, AKB80901.1, AKB81296.1, AKB81327.1, AKB81388.1, AKB81389.1, AKB81553.1, AKB83225.1, AKB83854.1, AKB83855.1 -> Oxoprolinase family, and SET domain
